NADH repair

Organism: Prunus avium
Source: SweetcherryCyc enzyme list, placed on PMN pathways by enzyme name (computationally predicted pathway/genome database)

Identifier: PWY-6938
Pathway class: Generation of Precursor Metabolites and Energy
Evidence in the reference record: computational

Summary (from the reference record of this pathway):
Studies in the 1950's have shown that glyceraldehyde 3-phosphate dehydrogenase slowly catalyzes the formation of a hydrated form of NADH, called NADHX, from NADH [PMID 13174589]. The equilibrium of this hydration reaction is in favor (100/1) of the hydrated form [PMID 3061454], making the reaction virtually irreversible. In addition, NADHX can be formed spontaneously from NADH under slightly acidic conditions.

NADHX and NADPHX are inhibitors of several dehydrogenases [PMID 9851831] and it is thus important to eliminate them. This is achieved by the enzyme ATP-dependent NAD(P)H-hydrate dehydratase which has been originally described from yeast [Meinhart56]. Upon identification of the yeast enzyme it was found that homologs are found in the overwhelming majority of eukaryotes and prokaryotes. The human and yeast enzymes also accept (S)-NADPHX, with higher maximal activity [PMID 21994945].

Since both (R)-NADHX and (S)-NADHX are formed, but ATP-dependent NAD(P)H-hydrate dehydratase can only accept the S-form, the R form needs to be epimerized to the S-form before it can converted back to NADH. This is achieved by the enzyme NADHX epimerase [PMID 21994945].

While the two enzymes are encoded by two different genes in yeast and humans, in Escherichia coli a single bifunctional protein (encoded by the YjeF gene) is responsible for catalyzing both reactions. However, that protein differs from the eukaryotic proteins by using ADP rather than ATP to drive the dehydration reaction [PMID 21994945].

Reactions in order:
1. NADH + H2O => (R)-NADHX (RXN-12754; spontaneous)
2. (R)-NADHX => (S)-NADHX (EC 5.1.99.6; RXN-12752)
   enzyme: NADHX epimerase, encoded by PAV_SC0000257.1_G720.1.MK
3. NADH + H2O => (S)-NADHX (RXN-12753; spontaneous)
4. ATP + (S)-NADHX => H+ + phosphate + NADH + ADP (EC 4.2.1.93; 4.2.1.93-RXN)
   enzyme: ATP-dependent NADH-hydrate dehydratase, encoded by PAV_SC0004659.1_G030.1.MK, PAV_SC0000184.1_G720.1.MK
   follows step 2

Genes (3): PAV_SC0000257.1_G720.1.MK, PAV_SC0004659.1_G030.1.MK, PAV_SC0000184.1_G720.1.MK
